LOC104101492 targets (part 3 of 4)
Nicotiana tomentosiformis, PlantRegMap

Genes with the motif in their promoter, continued:
LOC104103377, LOC104103380, LOC104103416, LOC104103420, LOC104103423, LOC104103455, LOC104103466, LOC104103477, LOC104103483, LOC104103489, LOC104103497, LOC104103522, LOC104103523, LOC104103534, LOC104103562, LOC104103580, LOC104103588, LOC104103593, LOC104103594, LOC104103595, LOC104103604, LOC104103627, LOC104103635, LOC104103648, LOC104103679,
LOC104103680, LOC104103682, LOC104103686, LOC104103687, LOC104103694, LOC104103697, LOC104103703, LOC104103705, LOC104103712, LOC104103714, LOC104103718, LOC104103736, LOC104103737, LOC104103743, LOC104103750, LOC104103751, LOC104103753, LOC104103754, LOC104103757, LOC104103773, LOC104103776, LOC104103779, LOC104103784, LOC104103786, LOC104103789,
LOC104103801, LOC104103802, LOC104103807, LOC104103817, LOC104103821, LOC104103830, LOC104103835, LOC104103842, LOC104103843, LOC104103852, LOC104103854, LOC104103870, LOC104103883, LOC104103900, LOC104103903, LOC104103904, LOC104103907, LOC104103909, LOC104103911, LOC104103914, LOC104103919, LOC104103920, LOC104103923, LOC104103925, LOC104103928,
LOC104103930, LOC104103940, LOC104103943, LOC104103954, LOC104103959, LOC104103962, LOC104103965, LOC104103973, LOC104103975, LOC104103977, LOC104103981, LOC104103986, LOC104103988, LOC104104009, LOC104104014, LOC104104021, LOC104104024, LOC104104028, LOC104104035, LOC104104057, LOC104104059, LOC104104061, LOC104104065, LOC104104069, LOC104104074,
LOC104104089, LOC104104093, LOC104104102, LOC104104105, LOC104104113, LOC104104117, LOC104104127, LOC104104130, LOC104104131, LOC104104135, LOC104104138, LOC104104143, LOC104104151, LOC104104161, LOC104104162, LOC104104170, LOC104104181, LOC104104184, LOC104104185, LOC104104189, LOC104104191, LOC104104194, LOC104104198, LOC104104200, LOC104104204,
LOC104104207, LOC104104227, LOC104104240, LOC104104241, LOC104104251, LOC104104254, LOC104104259, LOC104104273, LOC104104276, LOC104104280, LOC104104284, LOC104104287, LOC104104297, LOC104104303, LOC104104304, LOC104104310, LOC104104311, LOC104104312, LOC104104315, LOC104104318, LOC104104325, LOC104104337, LOC104104340, LOC104104341, LOC104104357,
LOC104104364, LOC104104371, LOC104104374, LOC104104376, LOC104104377, LOC104104384, LOC104104392, LOC104104400, LOC104104422, LOC104104426, LOC104104433, LOC104104435, LOC104104444, LOC104104450, LOC104104451, LOC104104453, LOC104104455, LOC104104460, LOC104104485, LOC104104486, LOC104104488, LOC104104498, LOC104104499, LOC104104503, LOC104104517,
LOC104104519, LOC104104523, LOC104104528, LOC104104529, LOC104104542, LOC104104545, LOC104104546, LOC104104561, LOC104104563, LOC104104565, LOC104104570, LOC104104573, LOC104104574, LOC104104576, LOC104104578, LOC104104581, LOC104104584, LOC104104589, LOC104104594, LOC104104599, LOC104104608, LOC104104611, LOC104104615, LOC104104626, LOC104104631,
LOC104104652, LOC104104657, LOC104104666, LOC104104676, LOC104104680, LOC104104681, LOC104104684, LOC104104686, LOC104104710, LOC104104715, LOC104104717, LOC104104718, LOC104104734, LOC104104736, LOC104104745, LOC104104749, LOC104104751, LOC104104752, LOC104104769, LOC104104773, LOC104104781, LOC104104782, LOC104104784, LOC104104787, LOC104104788,
LOC104104790, LOC104104791, LOC104104794, LOC104104797, LOC104104798, LOC104104803, LOC104104807, LOC104104808, LOC104104811, LOC104104818, LOC104104829, LOC104104839, LOC104104841, LOC104104846, LOC104104847, LOC104104850, LOC104104857, LOC104104859, LOC104104860, LOC104104866, LOC104104867, LOC104104870, LOC104104879, LOC104104882, LOC104104885,
LOC104104889, LOC104104893, LOC104104897, LOC104104899, LOC104104900, LOC104104908, LOC104104916, LOC104104919, LOC104104929, LOC104104932, LOC104104939, LOC104104940, LOC104104941, LOC104104952, LOC104104954, LOC104104958, LOC104104959, LOC104104966, LOC104104968, LOC104104974, LOC104104991, LOC104104993, LOC104104998, LOC104105000, LOC104105004,
LOC104105011, LOC104105014, LOC104105026, LOC104105029, LOC104105034, LOC104105036, LOC104105039, LOC104105041, LOC104105043, LOC104105044, LOC104105046, LOC104105048, LOC104105050, LOC104105058, LOC104105064, LOC104105067, LOC104105076, LOC104105081, LOC104105087, LOC104105095, LOC104105101, LOC104105105, LOC104105107, LOC104105109, LOC104105137,
LOC104105139, LOC104105152, LOC104105158, LOC104105163, LOC104105173, LOC104105182, LOC104105183, LOC104105188, LOC104105189, LOC104105191, LOC104105198, LOC104105200, LOC104105207, LOC104105227, LOC104105228, LOC104105238, LOC104105242, LOC104105262, LOC104105276, LOC104105279, LOC104105280, LOC104105284, LOC104105286, LOC104105299, LOC104105310,
LOC104105324, LOC104105326, LOC104105333, LOC104105343, LOC104105370, LOC104105372, LOC104105374, LOC104105377, LOC104105378, LOC104105379, LOC104105392, LOC104105396, LOC104105398, LOC104105407, LOC104105417, LOC104105421, LOC104105422, LOC104105429, LOC104105436, LOC104105461, LOC104105467, LOC104105481, LOC104105483, LOC104105484, LOC104105488,
LOC104105493, LOC104105496, LOC104105505, LOC104105508, LOC104105512, LOC104105517, LOC104105538, LOC104105545, LOC104105546, LOC104105547, LOC104105551, LOC104105552, LOC104105574, LOC104105579, LOC104105591, LOC104105595, LOC104105599, LOC104105602, LOC104105607, LOC104105616, LOC104105619, LOC104105629, LOC104105632, LOC104105635, LOC104105643,
LOC104105655, LOC104105673, LOC104105675, LOC104105679, LOC104105690, LOC104105702, LOC104105713, LOC104105715, LOC104105716, LOC104105719, LOC104105732, LOC104105734, LOC104105742, LOC104105747, LOC104105752, LOC104105761, LOC104105769, LOC104105775, LOC104105776, LOC104105777, LOC104105778, LOC104105783, LOC104105787, LOC104105791, LOC104105794,
LOC104105805, LOC104105806, LOC104105810, LOC104105817, LOC104105832, LOC104105836, LOC104105852, LOC104105861, LOC104105868, LOC104105879, LOC104105886, LOC104105889, LOC104105892, LOC104105899, LOC104105902, LOC104105906, LOC104105909, LOC104105910, LOC104105915, LOC104105928, LOC104105930, LOC104105932, LOC104105934, LOC104105937, LOC104105943,
LOC104105950, LOC104105960, LOC104105962, LOC104105964, LOC104105972, LOC104105973, LOC104105975, LOC104105979, LOC104105987, LOC104105993, LOC104105996, LOC104106011, LOC104106012, LOC104106014, LOC104106015, LOC104106016, LOC104106022, LOC104106024, LOC104106026, LOC104106029, LOC104106031, LOC104106036, LOC104106045, LOC104106061, LOC104106070,
LOC104106071, LOC104106073, LOC104106074, LOC104106080, LOC104106089, LOC104106095, LOC104106103, LOC104106112, LOC104106118, LOC104106122, LOC104106125, LOC104106133, LOC104106134, LOC104106136, LOC104106137, LOC104106148, LOC104106150, LOC104106153, LOC104106181, LOC104106182, LOC104106186, LOC104106187, LOC104106190, LOC104106191, LOC104106194,
LOC104106203, LOC104106218, LOC104106220, LOC104106226, LOC104106243, LOC104106245, LOC104106246, LOC104106253, LOC104106265, LOC104106267, LOC104106290, LOC104106293, LOC104106296, LOC104106298, LOC104106305, LOC104106306, LOC104106309, LOC104106310, LOC104106316, LOC104106321, LOC104106332, LOC104106337, LOC104106340, LOC104106348, LOC104106360,
LOC104106362, LOC104106364, LOC104106366, LOC104106374, LOC104106377, LOC104106380, LOC104106391, LOC104106397, LOC104106415, LOC104106420, LOC104106428, LOC104106429, LOC104106448, LOC104106455, LOC104106458, LOC104106463, LOC104106473, LOC104106474, LOC104106482, LOC104106499, LOC104106500, LOC104106506, LOC104106512, LOC104106517, LOC104106523,
LOC104106542, LOC104106564, LOC104106565, LOC104106571, LOC104106572, LOC104106577, LOC104106584, LOC104106588, LOC104106591, LOC104106597, LOC104106607, LOC104106614, LOC104106616, LOC104106629, LOC104106630, LOC104106643, LOC104106646, LOC104106655, LOC104106657, LOC104106664, LOC104106665, LOC104106676, LOC104106682, LOC104106689, LOC104106696,
LOC104106704, LOC104106710, LOC104106713, LOC104106714, LOC104106717, LOC104106722, LOC104106725, LOC104106727, LOC104106733, LOC104106735, LOC104106740, LOC104106751, LOC104106756, LOC104106783, LOC104106785, LOC104106791, LOC104106795, LOC104106805, LOC104106809, LOC104106825, LOC104106854, LOC104106857, LOC104106865, LOC104106911, LOC104106916,
LOC104106921, LOC104106925, LOC104106937, LOC104106944, LOC104106945, LOC104106951, LOC104106953, LOC104106958, LOC104106963, LOC104106966, LOC104106972, LOC104106974, LOC104106976, LOC104106981, LOC104106983, LOC104106985, LOC104106986, LOC104106996, LOC104107001, LOC104107010, LOC104107017, LOC104107019, LOC104107026, LOC104107039, LOC104107041,
LOC104107048, LOC104107054, LOC104107060, LOC104107069, LOC104107073, LOC104107075, LOC104107076, LOC104107077, LOC104107080, LOC104107097, LOC104107099, LOC104107102, LOC104107116, LOC104107120, LOC104107121, LOC104107128, LOC104107130, LOC104107139, LOC104107153, LOC104107154, LOC104107155, LOC104107160, LOC104107182, LOC104107183, LOC104107191,
LOC104107199, LOC104107206, LOC104107218, LOC104107226, LOC104107227, LOC104107232, LOC104107233, LOC104107237, LOC104107242, LOC104107243, LOC104107246, LOC104107251, LOC104107255, LOC104107265, LOC104107267, LOC104107278, LOC104107290, LOC104107291, LOC104107292, LOC104107296, LOC104107304, LOC104107307, LOC104107308, LOC104107311, LOC104107314,
LOC104107316, LOC104107318, LOC104107328, LOC104107331, LOC104107332, LOC104107335, LOC104107345, LOC104107348, LOC104107349, LOC104107354, LOC104107357, LOC104107359, LOC104107361, LOC104107371, LOC104107377, LOC104107380, LOC104107387, LOC104107388, LOC104107389, LOC104107406, LOC104107415, LOC104107417, LOC104107436, LOC104107441, LOC104107446,
LOC104107459, LOC104107465, LOC104107471, LOC104107479, LOC104107481, LOC104107487, LOC104107496, LOC104107498, LOC104107499, LOC104107501, LOC104107504, LOC104107508, LOC104107515, LOC104107537, LOC104107543, LOC104107552, LOC104107561, LOC104107565, LOC104107597, LOC104107599, LOC104107601, LOC104107605, LOC104107612, LOC104107615, LOC104107620,
LOC104107642, LOC104107643, LOC104107644, LOC104107659, LOC104107662, LOC104107667, LOC104107670, LOC104107687, LOC104107695, LOC104107696, LOC104107699, LOC104107701, LOC104107712, LOC104107724, LOC104107726, LOC104107769, LOC104107772, LOC104107773, LOC104107781, LOC104107785, LOC104107795, LOC104107800, LOC104107804, LOC104107805, LOC104107815,
LOC104107822, LOC104107834, LOC104107840, LOC104107841, LOC104107843, LOC104107848, LOC104107851, LOC104107852, LOC104107860, LOC104107867, LOC104107877, LOC104107881, LOC104107882, LOC104107897, LOC104107900, LOC104107905, LOC104107910, LOC104107920, LOC104107925, LOC104107970, LOC104107974, LOC104107989, LOC104107993, LOC104107994, LOC104108001,
LOC104108005, LOC104108011, LOC104108012, LOC104108015, LOC104108021, LOC104108026, LOC104108027, LOC104108040, LOC104108041, LOC104108049, LOC104108055, LOC104108058, LOC104108059, LOC104108060, LOC104108066, LOC104108069, LOC104108071, LOC104108073, LOC104108074, LOC104108086, LOC104108087, LOC104108089, LOC104108094, LOC104108097, LOC104108100,
LOC104108106, LOC104108126, LOC104108141, LOC104108146, LOC104108148, LOC104108149, LOC104108158, LOC104108159, LOC104108161, LOC104108170, LOC104108171, LOC104108179, LOC104108183, LOC104108189, LOC104108205, LOC104108206, LOC104108216, LOC104108231, LOC104108234, LOC104108236, LOC104108243, LOC104108244, LOC104108248, LOC104108252, LOC104108263,
LOC104108269, LOC104108276, LOC104108278, LOC104108282, LOC104108287, LOC104108296, LOC104108304, LOC104108308, LOC104108327, LOC104108332, LOC104108340, LOC104108342, LOC104108349, LOC104108350, LOC104108351, LOC104108352, LOC104108358, LOC104108360, LOC104108370, LOC104108374, LOC104108385, LOC104108394, LOC104108395, LOC104108398, LOC104108401,
LOC104108402, LOC104108403, LOC104108404, LOC104108407, LOC104108417, LOC104108418, LOC104108430, LOC104108475, LOC104108479, LOC104108481, LOC104108482, LOC104108503, LOC104108522, LOC104108532, LOC104108555, LOC104108556, LOC104108565, LOC104108587, LOC104108594, LOC104108600, LOC104108606, LOC104108608, LOC104108615, LOC104108619, LOC104108630,
LOC104108635, LOC104108644, LOC104108646, LOC104108647, LOC104108652, LOC104108653, LOC104108658, LOC104108671, LOC104108675, LOC104108676, LOC104108690, LOC104108703, LOC104108712, LOC104108716, LOC104108718, LOC104108722, LOC104108723, LOC104108724, LOC104108725, LOC104108731, LOC104108734, LOC104108742, LOC104108749, LOC104108761, LOC104108769,
LOC104108777, LOC104108785, LOC104108791, LOC104108794, LOC104108801, LOC104108807, LOC104108808, LOC104108809, LOC104108813, LOC104108825, LOC104108829, LOC104108854, LOC104108856, LOC104108858, LOC104108867, LOC104108868, LOC104108878, LOC104108885, LOC104108905, LOC104108913, LOC104108916, LOC104108919, LOC104108928, LOC104108930, LOC104108938,
LOC104108940, LOC104108942, LOC104108949, LOC104108950, LOC104108953, LOC104108959, LOC104108960, LOC104108964, LOC104108970, LOC104108972, LOC104108975, LOC104108977, LOC104108981, LOC104108984, LOC104108992, LOC104109002, LOC104109008, LOC104109013, LOC104109015, LOC104109021, LOC104109029, LOC104109048, LOC104109057, LOC104109061, LOC104109064,
LOC104109066, LOC104109070, LOC104109072, LOC104109073, LOC104109080, LOC104109082, LOC104109089, LOC104109092, LOC104109093, LOC104109097, LOC104109099, LOC104109101, LOC104109105, LOC104109106, LOC104109107, LOC104109120, LOC104109122, LOC104109125, LOC104109126, LOC104109127, LOC104109130, LOC104109134, LOC104109136, LOC104109141, LOC104109144,
LOC104109153, LOC104109156, LOC104109158, LOC104109159, LOC104109167, LOC104109174, LOC104109179, LOC104109196, LOC104109198, LOC104109199, LOC104109209, LOC104109223, LOC104109237, LOC104109242, LOC104109243, LOC104109245, LOC104109247, LOC104109252, LOC104109258, LOC104109261, LOC104109262, LOC104109269, LOC104109270, LOC104109280, LOC104109288,
LOC104109290, LOC104109295, LOC104109304, LOC104109305, LOC104109316, LOC104109323, LOC104109324, LOC104109330, LOC104109335, LOC104109340, LOC104109346, LOC104109348, LOC104109349, LOC104109351, LOC104109358, LOC104109359, LOC104109362, LOC104109363, LOC104109364, LOC104109367, LOC104109368, LOC104109369, LOC104109386, LOC104109391, LOC104109392,
LOC104109395, LOC104109401, LOC104109413, LOC104109420, LOC104109425, LOC104109427, LOC104109468, LOC104109477, LOC104109478, LOC104109483, LOC104109487, LOC104109493, LOC104109499, LOC104109502, LOC104109503, LOC104109504, LOC104109505, LOC104109509, LOC104109516, LOC104109530, LOC104109539, LOC104109547, LOC104109551, LOC104109553, LOC104109563,
LOC104109564, LOC104109568, LOC104109581, LOC104109584, LOC104109588, LOC104109606, LOC104109609, LOC104109626, LOC104109627, LOC104109628, LOC104109629, LOC104109631, LOC104109649, LOC104109656, LOC104109660, LOC104109680, LOC104109686, LOC104109690, LOC104109695, LOC104109698, LOC104109702, LOC104109703, LOC104109712, LOC104109716, LOC104109717,
LOC104109721, LOC104109723, LOC104109729, LOC104109733, LOC104109735, LOC104109737, LOC104109747, LOC104109748, LOC104109752, LOC104109756, LOC104109786, LOC104109798, LOC104109802, LOC104109804, LOC104109812, LOC104109818, LOC104109821, LOC104109825, LOC104109831, LOC104109835, LOC104109840, LOC104109845, LOC104109849, LOC104109864, LOC104109865,
LOC104109887, LOC104109894, LOC104109901, LOC104109910, LOC104109912, LOC104109913, LOC104109934, LOC104109939, LOC104109940, LOC104109955, LOC104109960, LOC104109972, LOC104109978, LOC104109979, LOC104109981, LOC104109994, LOC104109997, LOC104110004, LOC104110019, LOC104110022, LOC104110025, LOC104110026, LOC104110044, LOC104110057, LOC104110064,
LOC104110084, LOC104110094, LOC104110103, LOC104110106, LOC104110118, LOC104110120, LOC104110139, LOC104110147, LOC104110148, LOC104110158, LOC104110173, LOC104110177, LOC104110178, LOC104110179, LOC104110183, LOC104110185, LOC104110193, LOC104110194, LOC104110195, LOC104110201, LOC104110218, LOC104110222, LOC104110227, LOC104110228, LOC104110231,
LOC104110243, LOC104110245, LOC104110247, LOC104110270, LOC104110275, LOC104110276, LOC104110279, LOC104110288, LOC104110290, LOC104110299, LOC104110303, LOC104110315, LOC104110322, LOC104110326, LOC104110346, LOC104110354, LOC104110358, LOC104110360, LOC104110364, LOC104110367, LOC104110382, LOC104110387, LOC104110388, LOC104110389, LOC104110393,
LOC104110396, LOC104110399, LOC104110404, LOC104110422, LOC104110440, LOC104110454, LOC104110459, LOC104110464, LOC104110466, LOC104110494, LOC104110506, LOC104110509, LOC104110519, LOC104110520, LOC104110522, LOC104110527, LOC104110530, LOC104110537, LOC104110541, LOC104110543, LOC104110545, LOC104110549, LOC104110552, LOC104110557, LOC104110570,
LOC104110571, LOC104110576, LOC104110580, LOC104110581, LOC104110583, LOC104110590, LOC104110606, LOC104110607, LOC104110609, LOC104110620, LOC104110621, LOC104110633, LOC104110639, LOC104110640, LOC104110666, LOC104110669, LOC104110672, LOC104110685, LOC104110686, LOC104110699, LOC104110701, LOC104110702, LOC104110705, LOC104110707, LOC104110709,
LOC104110713, LOC104110716, LOC104110719, LOC104110727, LOC104110730, LOC104110735, LOC104110743, LOC104110744, LOC104110751, LOC104110754, LOC104110756, LOC104110766, LOC104110767, LOC104110776, LOC104110779, LOC104110780, LOC104110784, LOC104110788, LOC104110792, LOC104110802, LOC104110810, LOC104110815, LOC104110817, LOC104110818, LOC104110822,
LOC104110825, LOC104110826, LOC104110836, LOC104110841, LOC104110845, LOC104110847, LOC104110859, LOC104110864, LOC104110865, LOC104110869, LOC104110874, LOC104110877, LOC104110885, LOC104110886, LOC104110890, LOC104110895, LOC104110896, LOC104110903, LOC104110908, LOC104110909, LOC104110915, LOC104110916, LOC104110917, LOC104110923, LOC104110924,
LOC104110932, LOC104110934, LOC104110938, LOC104110939, LOC104110941, LOC104110950, LOC104110956, LOC104110959, LOC104110975, LOC104110976, LOC104110979, LOC104110982, LOC104110983, LOC104111000, LOC104111001, LOC104111005, LOC104111006, LOC104111009, LOC104111010, LOC104111030, LOC104111032, LOC104111041, LOC104111044, LOC104111050, LOC104111058,
LOC104111067, LOC104111073, LOC104111079, LOC104111088, LOC104111093, LOC104111094, LOC104111096, LOC104111104, LOC104111107, LOC104111109, LOC104111111, LOC104111126, LOC104111127, LOC104111130, LOC104111136, LOC104111146, LOC104111162, LOC104111163, LOC104111165, LOC104111168, LOC104111173, LOC104111175, LOC104111179, LOC104111182, LOC104111195,
LOC104111205, LOC104111208, LOC104111211, LOC104111217, LOC104111219, LOC104111220, LOC104111226, LOC104111252, LOC104111254, LOC104111266, LOC104111270, LOC104111272, LOC104111280, LOC104111289, LOC104111291, LOC104111292, LOC104111295, LOC104111297, LOC104111302, LOC104111303, LOC104111308, LOC104111309, LOC104111315, LOC104111321, LOC104111345,
LOC104111346, LOC104111361, LOC104111375, LOC104111388, LOC104111413, LOC104111417, LOC104111421, LOC104111430, LOC104111443, LOC104111452, LOC104111459, LOC104111480, LOC104111481, LOC104111485, LOC104111487, LOC104111493, LOC104111495, LOC104111518, LOC104111535, LOC104111544, LOC104111545, LOC104111548, LOC104111558, LOC104111566, LOC104111578,
LOC104111579, LOC104111580, LOC104111588, LOC104111591, LOC104111592, LOC104111595, LOC104111605, LOC104111606, LOC104111619, LOC104111625, LOC104111637, LOC104111638, LOC104111639, LOC104111652, LOC104111657, LOC104111658, LOC104111660, LOC104111669, LOC104111674, LOC104111676, LOC104111681, LOC104111684, LOC104111688, LOC104111689, LOC104111692,
LOC104111698, LOC104111708, LOC104111712, LOC104111720, LOC104111729, LOC104111742, LOC104111751, LOC104111752, LOC104111754, LOC104111755, LOC104111756, LOC104111760, LOC104111765, LOC104111768, LOC104111769, LOC104111772, LOC104111773, LOC104111787, LOC104111803, LOC104111807, LOC104111808, LOC104111811, LOC104111814, LOC104111820, LOC104111822,
LOC104111824, LOC104111826, LOC104111830, LOC104111831, LOC104111833, LOC104111834, LOC104111839, LOC104111844, LOC104111846, LOC104111853, LOC104111856, LOC104111860, LOC104111864, LOC104111876, LOC104111878, LOC104111881, LOC104111885, LOC104111888, LOC104111915, LOC104111919, LOC104111923, LOC104111924, LOC104111925, LOC104111931, LOC104111936,
LOC104111940, LOC104111941, LOC104111945, LOC104111946, LOC104111966, LOC104111979, LOC104111989, LOC104111994, LOC104112000, LOC104112013, LOC104112021, LOC104112027, LOC104112050, LOC104112053, LOC104112062, LOC104112067, LOC104112068, LOC104112074, LOC104112089, LOC104112097, LOC104112098, LOC104112104, LOC104112118, LOC104112119, LOC104112125,
LOC104112127, LOC104112128, LOC104112152, LOC104112158, LOC104112167, LOC104112168, LOC104112172, LOC104112182, LOC104112187, LOC104112191, LOC104112209, LOC104112211, LOC104112225, LOC104112232, LOC104112235, LOC104112239, LOC104112253, LOC104112291, LOC104112295, LOC104112309, LOC104112311, LOC104112319, LOC104112322, LOC104112325, LOC104112329,
LOC104112332, LOC104112348, LOC104112351, LOC104112353, LOC104112361, LOC104112362, LOC104112365, LOC104112370, LOC104112372, LOC104112377, LOC104112379, LOC104112385, LOC104112394, LOC104112397, LOC104112398, LOC104112409, LOC104112411, LOC104112414, LOC104112437, LOC104112446, LOC104112450, LOC104112457, LOC104112462, LOC104112464, LOC104112486,
LOC104112488, LOC104112489, LOC104112506, LOC104112510, LOC104112511, LOC104112512, LOC104112518, LOC104112530, LOC104112531, LOC104112537, LOC104112540, LOC104112549, LOC104112555, LOC104112558, LOC104112560, LOC104112563, LOC104112564, LOC104112565, LOC104112566, LOC104112572, LOC104112592, LOC104112602, LOC104112607, LOC104112611, LOC104112615,
LOC104112617, LOC104112618, LOC104112623, LOC104112629, LOC104112633, LOC104112636, LOC104112637, LOC104112645, LOC104112648, LOC104112652, LOC104112655, LOC104112674, LOC104112681, LOC104112682, LOC104112683, LOC104112690, LOC104112691, LOC104112695, LOC104112706, LOC104112708, LOC104112714, LOC104112716, LOC104112719, LOC104112721, LOC104112735
